Cytoskeleton organisation > plastid movement > actin filament reorganisation factor (JAC1)
Oryza brachyantha, MapMan bin assignment (PLAZA 5.0)

Identifier: 20.5.6
Parent bin: Cytoskeleton organisation > plastid movement

Genes assigned to this bin (1):
- LOC102704039 (J domain-containing protein required for chloroplast accumulation response 1)
